CDCA2: predicted functional interactions
Reactome functional interaction network. Organism: Homo sapiens.

CDCA2 has a predicted functional interaction (classifier score) with ANLN (0.93), ASPM (0.92), AURKA (0.95), AURKB (0.92), BIRC5 (0.95), BRCA1 (0.95), BUB1 (0.98), BUB1B (0.97), CCNA2 (0.96), CCNB1 (0.94), CCNB2 (0.96), CCNF (0.94), CDC20 (0.96), CDC25A (0.94), CDC25C (0.93), CDC6 (0.92), CDCA3 (0.92), CDCA5 (0.97), CDCA8 (0.97), CDK1 (0.98), CENPA (0.97), CENPE (0.95), CENPF (0.97), CENPI (0.94), CENPK (0.91), CENPL (0.91), CENPN (0.93), CEP55 (0.97), DIAPH3 (0.90), DLGAP5 (0.97), ECT2 (0.91), ERCC6L (0.96), ESCO2 (0.97), FAM83D (0.89), FBXO5 (0.94), HJURP (0.96), KIF11 (0.98), KIF14 (0.96), KIF18B (0.96), KIF20B (0.91), KIF23 (0.97), KIF2C (0.97), KIFC1 (0.94), KNL1 (0.96), KNSTRN (0.94), MAD2L1 (0.94), MKI67 (0.96), NCAPD2 (0.94), NCAPG (0.96), NCAPG2 (0.91), NCAPH (0.98), NDC80 (0.96), NEK2 (0.97), NUF2 (0.95), NUSAP1 (0.95), OIP5 (0.89), PKMYT1 (0.92), PLK1 (0.94), PRC1 (0.97), RACGAP1 (0.97), SGO1 (0.95), SGO2 (0.94), SKA1 (0.96), SKA3 (0.96), SMC2 (0.91), SPAG5 (0.96), SPC25 (0.95), TACC3 (0.94), TIMELESS (0.88), TOP2A (0.97), TPX2 (0.97), TTK (0.96), UBE2C (0.95), ZWILCH (0.90), ZWINT (0.93).